Lelliottia_amnigena_S18_bc18_testmultiplegenomes (TheMEMOLab/SalmonMicrobialGenomeAtlas_SMGA): Glycerophospholipid metabolism (part 1 of 2)
Organism: Lelliottia amnigena
161 reactions and 31 genes.

reaction | equation | compartment | EC | gene rule | PMID
DAGK120: diacylglycerol kinase (n-C12:0) | 1,2-Diacyl-sn-glycerol (didodecanoyl, n-C12:0) + ATP => ADP + H+ + 1,2-didodecanoyl-sn-glycerol 3-phosphate | cytosol | - | Lelliottia_amnigena_S18_bc18__testmultiplegenomes.RAST.CDS.3140 | -
DASYN120: CDP-diacylglycerol synthetase (n-C12:0) | CTP + H+ + 1,2-didodecanoyl-sn-glycerol 3-phosphate => CDP-1,2-didodecanoylglycerol + Diphosphate | cytosol | 2.7.7.41 | Lelliottia_amnigena_S18_bc18__testmultiplegenomes.RAST.CDS.3697 | -
CDAPPA120: CDP-Diacylglycerol pyrophostatase (n-C12:0) | CDP-1,2-didodecanoylglycerol + H2O => CMP + 2 H+ + 1,2-didodecanoyl-sn-glycerol 3-phosphate | cytosol | 3.6.1.26 | Lelliottia_amnigena_S18_bc18__testmultiplegenomes.RAST.CDS.2718 | -
PGSA120: Phosphatidylglycerol synthase (n-C12:0) | CDP-1,2-didodecanoylglycerol + Glycerol 3-phosphate => CMP + H+ + Phosphatidylglycerophosphate (didodecanoyl, n-C12:0) | cytosol | 2.7.8.5 | Lelliottia_amnigena_S18_bc18__testmultiplegenomes.RAST.CDS.798 | -
PGPP120: phosphatidylglycerol phosphate phosphatase (n-C14:0) | H2O + Phosphatidylglycerophosphate (didodecanoyl, n-C12:0) => Phosphatidylglycerol (didodecanoyl, n-C12:0) + phosphate | cytosol | 3.1.3.27 | Lelliottia_amnigena_S18_bc18__testmultiplegenomes.RAST.CDS.332 or Lelliottia_amnigena_S18_bc18__testmultiplegenomes.RAST.CDS.333 | -
PSSA120: Phosphatidylserine syntase (n-C12:0) | CDP-1,2-didodecanoylglycerol + L-serine => CMP + H+ + phosphatidylserine (didodecanoyl, n-C12:0) | cytosol | 2.7.8.8 | Lelliottia_amnigena_S18_bc18__testmultiplegenomes.RAST.CDS.1525 | -
PSD120: Phosphatidylserine decarboxylase (n-C12:0) | H+ + phosphatidylserine (didodecanoyl, n-C12:0) => CO2 + phosphatidylethanolamine (didodecanoyl, n-C12:0) | cytosol | 4.1.1.65 | Lelliottia_amnigena_S18_bc18__testmultiplegenomes.RAST.CDS.3266 | -
DAGK140: diacylglycerol kinase (n-C14:0) | 1,2-Diacyl-sn-glycerol (ditetradecanoyl, n-C14:0) + ATP => ADP + H+ + 1,2-ditetradecanoyl-sn-glycerol 3-phosphate | cytosol | - | Lelliottia_amnigena_S18_bc18__testmultiplegenomes.RAST.CDS.3140 | -
DASYN140: CDP-diacylglycerol synthetase (n-C14:0) | CTP + H+ + 1,2-ditetradecanoyl-sn-glycerol 3-phosphate => CDP-1,2-ditetradecanoylglycerol + Diphosphate | cytosol | 2.7.7.41 | Lelliottia_amnigena_S18_bc18__testmultiplegenomes.RAST.CDS.3697 | -
CDAPPA140: CDP-Diacylglycerol pyrophostatase (n-C14:0) | CDP-1,2-ditetradecanoylglycerol + H2O => CMP + 2 H+ + 1,2-ditetradecanoyl-sn-glycerol 3-phosphate | cytosol | 3.6.1.26 | Lelliottia_amnigena_S18_bc18__testmultiplegenomes.RAST.CDS.2718 | -
PGSA140: Phosphatidylglycerol synthase (n-C14:0) | CDP-1,2-ditetradecanoylglycerol + Glycerol 3-phosphate => CMP + H+ + Phosphatidylglycerophosphate (ditetradecanoyl, n-C14:0) | cytosol | - | Lelliottia_amnigena_S18_bc18__testmultiplegenomes.RAST.CDS.798 | -
PGPP140: phosphatidylglycerol phosphate phosphatase (n-C14:0) | H2O + Phosphatidylglycerophosphate (ditetradecanoyl, n-C14:0) => Phosphatidylglycerol (ditetradecanoyl, n-C14:0) + phosphate | cytosol | - | Lelliottia_amnigena_S18_bc18__testmultiplegenomes.RAST.CDS.333 or Lelliottia_amnigena_S18_bc18__testmultiplegenomes.RAST.CDS.332 | -
PSSA140: Phosphatidylserine syntase (n-C14:0) | CDP-1,2-ditetradecanoylglycerol + L-serine => CMP + H+ + phosphatidylserine (ditetradecanoyl, n-C14:0) | cytosol | - | Lelliottia_amnigena_S18_bc18__testmultiplegenomes.RAST.CDS.1525 | -
PSD140: Phosphatidylserine decarboxylase (n-C14:0) | H+ + phosphatidylserine (ditetradecanoyl, n-C14:0) => CO2 + phosphatidylethanolamine (ditetradecanoyl, n-C14:0) | cytosol | - | Lelliottia_amnigena_S18_bc18__testmultiplegenomes.RAST.CDS.3266 | -
DAGK141: diacylglycerol kinase (n-C14:1) | 1,2-Diacyl-sn-glycerol (ditetradec-7-enoyl, n-C14:1) + ATP => ADP + H+ + 1,2-ditetradec-7-enoyl-sn-glycerol 3-phosphate | cytosol | - | Lelliottia_amnigena_S18_bc18__testmultiplegenomes.RAST.CDS.3140 | -
DASYN141: CDP-diacylglycerol synthetase (n-C14:1) | CTP + H+ + 1,2-ditetradec-7-enoyl-sn-glycerol 3-phosphate => CDP-1,2-ditetradec-7-enoylglycerol + Diphosphate | cytosol | 2.7.7.41 | Lelliottia_amnigena_S18_bc18__testmultiplegenomes.RAST.CDS.3697 | -
CDAPPA141: CDP-Diacylglycerol pyrophostatase (n-C14:1) | CDP-1,2-ditetradec-7-enoylglycerol + H2O => CMP + 2 H+ + 1,2-ditetradec-7-enoyl-sn-glycerol 3-phosphate | cytosol | 3.6.1.26 | Lelliottia_amnigena_S18_bc18__testmultiplegenomes.RAST.CDS.2718 | -
PGSA141: Phosphatidylglycerol synthase (n-C14:1) | CDP-1,2-ditetradec-7-enoylglycerol + Glycerol 3-phosphate => CMP + H+ + Phosphatidylglycerophosphate (ditetradec-7-enoyl, n-C14:1) | cytosol | - | Lelliottia_amnigena_S18_bc18__testmultiplegenomes.RAST.CDS.798 | -
PGPP141: phosphatidylglycerol phosphate phosphatase (n-C14:1) | H2O + Phosphatidylglycerophosphate (ditetradec-7-enoyl, n-C14:1) => Phosphatidylglycerol (ditetradec-7-enoyl, n-C14:1) + phosphate | cytosol | - | Lelliottia_amnigena_S18_bc18__testmultiplegenomes.RAST.CDS.333 or Lelliottia_amnigena_S18_bc18__testmultiplegenomes.RAST.CDS.332 | -
PSSA141: Phosphatidylserine syntase (n-C14:1) | CDP-1,2-ditetradec-7-enoylglycerol + L-serine => CMP + H+ + phosphatidylserine (ditetradec-7-enoyl, n-C14:1) | cytosol | - | Lelliottia_amnigena_S18_bc18__testmultiplegenomes.RAST.CDS.1525 | -
PSD141: Phosphatidylserine decarboxylase (n-C14:1) | H+ + phosphatidylserine (ditetradec-7-enoyl, n-C14:1) => CO2 + phosphatidylethanolamine (ditetradec-7-enoyl, n-C14:1) | cytosol | - | Lelliottia_amnigena_S18_bc18__testmultiplegenomes.RAST.CDS.3266 | -
DAGK160: diacylglycerol kinase (n-C16:0) | 1,2-Diacyl-sn-glycerol (dihexadecanoyl, n-C16:0) + ATP => ADP + H+ + 1,2-dihexadecanoyl-sn-glycerol 3-phosphate | cytosol | 2.7.1.107 | Lelliottia_amnigena_S18_bc18__testmultiplegenomes.RAST.CDS.3140 | -
DASYN160: CDP-diacylglycerol synthetase (n-C16:0) | CTP + H+ + 1,2-dihexadecanoyl-sn-glycerol 3-phosphate => CDP-1,2-dihexadecanoylglycerol + Diphosphate | cytosol | 2.7.7.41 | Lelliottia_amnigena_S18_bc18__testmultiplegenomes.RAST.CDS.3697 | -
CDAPPA160: CDP-Diacylglycerol pyrophostatase (n-C16:0) | CDP-1,2-dihexadecanoylglycerol + H2O => CMP + 2 H+ + 1,2-dihexadecanoyl-sn-glycerol 3-phosphate | cytosol | 3.6.1.26 | Lelliottia_amnigena_S18_bc18__testmultiplegenomes.RAST.CDS.2718 | -
PGSA160: Phosphatidylglycerol synthase (n-C16:0) | CDP-1,2-dihexadecanoylglycerol + Glycerol 3-phosphate => CMP + H+ + Phosphatidylglycerophosphate (dihexadecanoyl, n-C16:0) | cytosol | 2.7.8.5 | Lelliottia_amnigena_S18_bc18__testmultiplegenomes.RAST.CDS.798 | -
PGPP160: phosphatidylglycerol phosphate phosphatase (n-C16:0) | H2O + Phosphatidylglycerophosphate (dihexadecanoyl, n-C16:0) => Phosphatidylglycerol (dihexadecanoyl, n-C16:0) + phosphate | cytosol | 3.1.3.27 | Lelliottia_amnigena_S18_bc18__testmultiplegenomes.RAST.CDS.333 or Lelliottia_amnigena_S18_bc18__testmultiplegenomes.RAST.CDS.332 | -
PSSA160: Phosphatidylserine syntase (n-C16:0) | CDP-1,2-dihexadecanoylglycerol + L-serine => CMP + H+ + phosphatidylserine (dihexadecanoyl, n-C16:0) | cytosol | 2.7.8.8 | Lelliottia_amnigena_S18_bc18__testmultiplegenomes.RAST.CDS.1525 | -
PSD160: Phosphatidylserine decarboxylase (n-C16:0) | H+ + phosphatidylserine (dihexadecanoyl, n-C16:0) => CO2 + phosphatidylethanolamine (dihexadecanoyl, n-C16:0) | cytosol | 4.1.1.65 | Lelliottia_amnigena_S18_bc18__testmultiplegenomes.RAST.CDS.3266 | -
DAGK161: diacylglycerol kinase (n-C16:1) | 1,2-Diacyl-sn-glycerol (dihexadec-9-enoyl, n-C16:1) + ATP => ADP + H+ + 1,2-dihexadec-9-enoyl-sn-glycerol 3-phosphate | cytosol | - | Lelliottia_amnigena_S18_bc18__testmultiplegenomes.RAST.CDS.3140 | -
DASYN161: CDP-diacylglycerol synthetase (n-C16:1) | CTP + H+ + 1,2-dihexadec-9-enoyl-sn-glycerol 3-phosphate => CDP-1,2-dihexadec-9-enoylglycerol + Diphosphate | cytosol | 2.7.7.41 | Lelliottia_amnigena_S18_bc18__testmultiplegenomes.RAST.CDS.3697 | -
CDAPPA161: CDP-Diacylglycerol pyrophostatase (n-C16:1) | CDP-1,2-dihexadec-9-enoylglycerol + H2O => CMP + 2 H+ + 1,2-dihexadec-9-enoyl-sn-glycerol 3-phosphate | cytosol | 3.6.1.26 | Lelliottia_amnigena_S18_bc18__testmultiplegenomes.RAST.CDS.2718 | -
PGSA161: Phosphatidylglycerol synthase (n-C16:1) | CDP-1,2-dihexadec-9-enoylglycerol + Glycerol 3-phosphate => CMP + H+ + Phosphatidylglycerophosphate (dihexadec-9-enoyl, n-C16:1) | cytosol | 2.7.8.5 | Lelliottia_amnigena_S18_bc18__testmultiplegenomes.RAST.CDS.798 | -
PGPP161: phosphatidylglycerol phosphate phosphatase (n-C16:1) | H2O + Phosphatidylglycerophosphate (dihexadec-9-enoyl, n-C16:1) => Phosphatidylglycerol (dihexadec-9-enoyl, n-C16:1) + phosphate | cytosol | 3.1.3.27 | Lelliottia_amnigena_S18_bc18__testmultiplegenomes.RAST.CDS.333 or Lelliottia_amnigena_S18_bc18__testmultiplegenomes.RAST.CDS.332 | -
PSSA161: Phosphatidylserine syntase (n-C16:1) | CDP-1,2-dihexadec-9-enoylglycerol + L-serine => CMP + H+ + phosphatidylserine (dihexadec-9-enoyl, n-C16:1) | cytosol | 2.7.8.8 | Lelliottia_amnigena_S18_bc18__testmultiplegenomes.RAST.CDS.1525 | -
PSD161: Phosphatidylserine decarboxylase (n-C16:1) | H+ + phosphatidylserine (dihexadec-9-enoyl, n-C16:1) => CO2 + phosphatidylethanolamine (dihexadec-9enoyl, n-C16:1) | cytosol | 4.1.1.65 | Lelliottia_amnigena_S18_bc18__testmultiplegenomes.RAST.CDS.3266 | -
DAGK180: diacylglycerol kinase (n-C18:0) | 1,2-Diacyl-sn-glycerol (dioctadecanoyl, n-C18:0) + ATP => ADP + H+ + 1,2-dioctadecanoyl-sn-glycerol 3-phosphate | cytosol | - | Lelliottia_amnigena_S18_bc18__testmultiplegenomes.RAST.CDS.3140 | -
DASYN180: CDP-diacylglycerol synthetase (n-C18:0) | CTP + H+ + 1,2-dioctadecanoyl-sn-glycerol 3-phosphate => CDP-1,2-dioctadecanoylglycerol + Diphosphate | cytosol | 2.7.7.41 | Lelliottia_amnigena_S18_bc18__testmultiplegenomes.RAST.CDS.3697 | -
CDAPPA180: CDP-Diacylglycerol pyrophostatase (n-C18:0) | CDP-1,2-dioctadecanoylglycerol + H2O => CMP + 2 H+ + 1,2-dioctadecanoyl-sn-glycerol 3-phosphate | cytosol | 3.6.1.26 | Lelliottia_amnigena_S18_bc18__testmultiplegenomes.RAST.CDS.2718 | -
PLIPA1A180: Phospholipase A1 (phosphatidate, n-C18:0) | H2O + 1,2-dioctadecanoyl-sn-glycerol 3-phosphate => 2-octadecanoyl-sn-glycerol 3-phosphate + octadecanoate (n-C18:0) | cytosol | - | Lelliottia_amnigena_S18_bc18__testmultiplegenomes.RAST.CDS.2629 | -
LPLIPAL2A180: Lysophospholipase L2 (2-acylglycerophosphotidate, n-C18:0) | 2-octadecanoyl-sn-glycerol 3-phosphate + H2O => Glycerol 3-phosphate + 2 H+ + octadecanoate (n-C18:0) | cytosol | 3.1.1.5 | Lelliottia_amnigena_S18_bc18__testmultiplegenomes.RAST.CDS.2625 | -
G3PAT120: glycerol-3-phosphate acyltransferase (C12:0) | Dodecanoyl-ACP (n-C12:0ACP) + Glycerol 3-phosphate => 1-acyl-sn-glycerol 3-phosphate(2-) + acyl carrier protein | cytosol | 2.3.1.15 | (Lelliottia_amnigena_S18_bc18__testmultiplegenomes.RAST.CDS.3138 or Lelliottia_amnigena_S18_bc18__testmultiplegenomes.RAST.CDS.3139) or Lelliottia_amnigena_S18_bc18__testmultiplegenomes.RAST.CDS.4624 | -
LPLIPAL1A120: Lysophospholipase L1 (2-acylglycerophosphotidate, n-C12:0) | 1-acyl-sn-glycerol 3-phosphate(2-) + H2O => laurate + Glycerol 3-phosphate + H+ | cytosol | - | Lelliottia_amnigena_S18_bc18__testmultiplegenomes.RAST.CDS.2625 | -
G3PAT140: glycerol-3-phosphate acyltransferase (C14:0) | Glycerol 3-phosphate + Myristoyl-ACP (n-C14:0ACP) => 1-tetradecanoyl-sn-glycerol 3-phosphate + acyl carrier protein | cytosol | 2.3.1.15 | Lelliottia_amnigena_S18_bc18__testmultiplegenomes.RAST.CDS.3138 or Lelliottia_amnigena_S18_bc18__testmultiplegenomes.RAST.CDS.3139 | -
AGPAT140: 1-tetradecanoyl-sn-glycerol 3-phosphate O-acyltransferase (n-C14:0) | 1-tetradecanoyl-sn-glycerol 3-phosphate + Myristoyl-ACP (n-C14:0ACP) => acyl carrier protein + 1,2-ditetradecanoyl-sn-glycerol 3-phosphate | cytosol | 2.3.1.51 | Lelliottia_amnigena_S18_bc18__testmultiplegenomes.RAST.CDS.2034 | -
PMTCOATA: hexadecanoyl-ACP[acyl-carrier-protein] transferase | CoA + Palmitoyl-ACP (n-C16:0ACP) <=> acyl carrier protein + Palmitoyl-CoA (n-C16:0CoA) | cytosol | - | Lelliottia_amnigena_S18_bc18__testmultiplegenomes.RAST.CDS.2381 or Lelliottia_amnigena_S18_bc18__testmultiplegenomes.RAST.CDS.4621 or Lelliottia_amnigena_S18_bc18__testmultiplegenomes.RAST.CDS.4622 | -
STCOATA: stearyl-ACP[acyl-carrier-protein] transferase | CoA + Octadecanoyl-ACP (n-C18:0ACP) <=> acyl carrier protein + Stearoyl-CoA (n-C18:0CoA) | cytosol | - | Lelliottia_amnigena_S18_bc18__testmultiplegenomes.RAST.CDS.4622 or Lelliottia_amnigena_S18_bc18__testmultiplegenomes.RAST.CDS.4621 or Lelliottia_amnigena_S18_bc18__testmultiplegenomes.RAST.CDS.2381 | -
TDCOATA: tetradecanoyl-ACP[acyl-carrier-protein] transferase | CoA + Myristoyl-ACP (n-C14:0ACP) <=> acyl carrier protein + Tetradecanoyl-CoA (n-C14:0CoA) | cytosol | - | Lelliottia_amnigena_S18_bc18__testmultiplegenomes.RAST.CDS.4621 or Lelliottia_amnigena_S18_bc18__testmultiplegenomes.RAST.CDS.4622 or Lelliottia_amnigena_S18_bc18__testmultiplegenomes.RAST.CDS.2381 | -
LPLIPAL1A140: Lysophospholipase L1 (2-acylglycerophosphotidate, n-C14:0) | 1-tetradecanoyl-sn-glycerol 3-phosphate + H2O => Glycerol 3-phosphate + H+ + tetradecanoate (n-C14:0) | cytosol | - | Lelliottia_amnigena_S18_bc18__testmultiplegenomes.RAST.CDS.2625 | -
G3PAT141: glycerol-3-phosphate acyltransferase (C14:1) | Glycerol 3-phosphate + cis-tetradec-7-enoyl-[acyl-carrier protein] (n-C14:1) => 1-tetradec-7-enoyl-sn-glycerol 3-phosphate + acyl carrier protein | cytosol | 2.3.1.15 | (Lelliottia_amnigena_S18_bc18__testmultiplegenomes.RAST.CDS.3139 or Lelliottia_amnigena_S18_bc18__testmultiplegenomes.RAST.CDS.3138) or Lelliottia_amnigena_S18_bc18__testmultiplegenomes.RAST.CDS.4624 | -
LPLIPAL1A141: Lysophospholipase L1 (2-acylglycerophosphotidate, n-C14:1) | 1-tetradec-7-enoyl-sn-glycerol 3-phosphate + H2O => Glycerol 3-phosphate + H+ + tetradecenoate (n-C14:1) | cytosol | - | Lelliottia_amnigena_S18_bc18__testmultiplegenomes.RAST.CDS.2625 | -
G3PAT160: glycerol-3-phosphate acyltransferase (C16:0) | Glycerol 3-phosphate + Palmitoyl-ACP (n-C16:0ACP) => 1-hexadecanoyl-sn-glycerol 3-phosphate + acyl carrier protein | cytosol | 2.3.1.15 | (Lelliottia_amnigena_S18_bc18__testmultiplegenomes.RAST.CDS.3139 or Lelliottia_amnigena_S18_bc18__testmultiplegenomes.RAST.CDS.3138) or Lelliottia_amnigena_S18_bc18__testmultiplegenomes.RAST.CDS.4624 | -
LPLIPAL1A160: Lysophospholipase L1 (2-acylglycerophosphotidate, n-C16:0) | 1-hexadecanoyl-sn-glycerol 3-phosphate + H2O => Glycerol 3-phosphate + H+ + Hexadecanoate (n-C16:0) | cytosol | - | Lelliottia_amnigena_S18_bc18__testmultiplegenomes.RAST.CDS.2625 | -
G3PAT161: glycerol-3-phosphate acyltransferase (C16:1) | Glycerol 3-phosphate + cis-hexadec-9-enoyl-[acyl-carrier protein] (n-C16:1) => 1-hexadec-9-enoyl-sn-glycerol 3-phosphate + acyl carrier protein | cytosol | 2.3.1.15 | Lelliottia_amnigena_S18_bc18__testmultiplegenomes.RAST.CDS.3138 or Lelliottia_amnigena_S18_bc18__testmultiplegenomes.RAST.CDS.3139 | -
LPLIPAL1A161: Lysophospholipase L1 (2-acylglycerophosphotidate, n-C16:1) | 1-hexadec-9-enoyl-sn-glycerol 3-phosphate + H2O => Glycerol 3-phosphate + H+ + Hexadecenoate (n-C16:1) | cytosol | - | Lelliottia_amnigena_S18_bc18__testmultiplegenomes.RAST.CDS.2625 | -
G3PAT180: glycerol-3-phosphate acyltransferase (C18:0) | Glycerol 3-phosphate + Octadecanoyl-ACP (n-C18:0ACP) => 1-octadecanoyl-sn-glycerol 3-phosphate + acyl carrier protein | cytosol | 2.3.1.15 | Lelliottia_amnigena_S18_bc18__testmultiplegenomes.RAST.CDS.3139 or Lelliottia_amnigena_S18_bc18__testmultiplegenomes.RAST.CDS.3138 | -
AGPAT180: 1-octadecanoyl-sn-glycerol 3-phosphate O-acyltransferase (n-C18:0) | 1-octadecanoyl-sn-glycerol 3-phosphate + Octadecanoyl-ACP (n-C18:0ACP) => acyl carrier protein + 1,2-dioctadecanoyl-sn-glycerol 3-phosphate | cytosol | 2.3.1.51 | - | -
LPLIPAL1A180: Lysophospholipase L1 (2-acylglycerophosphotidate, n-C18:0) | 1-octadecanoyl-sn-glycerol 3-phosphate + H2O => Glycerol 3-phosphate + H+ + octadecanoate (n-C18:0) | cytosol | - | Lelliottia_amnigena_S18_bc18__testmultiplegenomes.RAST.CDS.2625 | -
G3PAT181: glycerol-3-phosphate acyltransferase (C18:1) | Glycerol 3-phosphate + cis-octadec-11-enoyl-[acyl-carrier protein] (n-C18:1) => 1-octadec-11-enoyl-sn-glycerol 3-phosphate + acyl carrier protein | cytosol | 2.3.1.15 | Lelliottia_amnigena_S18_bc18__testmultiplegenomes.RAST.CDS.3138 or Lelliottia_amnigena_S18_bc18__testmultiplegenomes.RAST.CDS.3139 | -
AGPAT181: 1-octadec-7-enoyl-sn-glycerol 3-phosphate O-acyltransferase (n-C18:1) | 1-octadec-11-enoyl-sn-glycerol 3-phosphate + cis-octadec-11-enoyl-[acyl-carrier protein] (n-C18:1) => acyl carrier protein + 1,2-dioctadec-11-enoyl-sn-glycerol 3-phosphate | cytosol | 2.3.1.51 | Lelliottia_amnigena_S18_bc18__testmultiplegenomes.RAST.CDS.2034 | -
DASYN181: CDP-diacylglycerol synthetase (n-C18:1) | CTP + H+ + 1,2-dioctadec-11-enoyl-sn-glycerol 3-phosphate => CDP-1,2-dioctadec-11-enoylglycerol + Diphosphate | cytosol | 2.7.7.41 | Lelliottia_amnigena_S18_bc18__testmultiplegenomes.RAST.CDS.3697 | -
CDAPPA181: CDP-Diacylglycerol pyrophostatase (n-C18:1) | CDP-1,2-dioctadec-11-enoylglycerol + H2O => CMP + 2 H+ + 1,2-dioctadec-11-enoyl-sn-glycerol 3-phosphate | cytosol | 3.6.1.26 | Lelliottia_amnigena_S18_bc18__testmultiplegenomes.RAST.CDS.2718 | -
PGSA181: Phosphatidylglycerol synthase (n-C18:1) | CDP-1,2-dioctadec-11-enoylglycerol + Glycerol 3-phosphate => CMP + H+ + Phosphatidylglycerophosphate (dioctadec-11-enoyl, n-C18:1) | cytosol | 2.7.8.5 | Lelliottia_amnigena_S18_bc18__testmultiplegenomes.RAST.CDS.798 | -
PGPP181: phosphatidylglycerol phosphate phosphatase (n-C18:1) | H2O + Phosphatidylglycerophosphate (dioctadec-11-enoyl, n-C18:1) => Phosphatidylglycerol (dioctadec-11-enoyl, n-C18:1) + phosphate | cytosol | 3.1.3.27 | Lelliottia_amnigena_S18_bc18__testmultiplegenomes.RAST.CDS.332 or Lelliottia_amnigena_S18_bc18__testmultiplegenomes.RAST.CDS.333 | -
PSSA181: Phosphatidylserine syntase (n-C18:1) | CDP-1,2-dioctadec-11-enoylglycerol + L-serine => CMP + H+ + phosphatidylserine (dioctadec-11-enoyl, n-C18:1) | cytosol | 2.7.8.8 | Lelliottia_amnigena_S18_bc18__testmultiplegenomes.RAST.CDS.1525 | -
PSD181: Phosphatidylserine decarboxylase (n-C18:1) | H+ + phosphatidylserine (dioctadec-11-enoyl, n-C18:1) => CO2 + phosphatidylethanolamine (dioctadec-11-enoyl, n-C18:1) | cytosol | 4.1.1.65 | Lelliottia_amnigena_S18_bc18__testmultiplegenomes.RAST.CDS.3266 | -
LPLIPAL1A181: Lysophospholipase L1 (2-acylglycerophosphotidate, n-C18:1) | 1-octadec-11-enoyl-sn-glycerol 3-phosphate + H2O => Glycerol 3-phosphate + H+ + octadecenoate (n-C18:1) | cytosol | - | Lelliottia_amnigena_S18_bc18__testmultiplegenomes.RAST.CDS.2625 | -
G3PATAI15: anteisopentadecanoyl-glycerol-3-phosphate O-acyltransferase | fa4coa,Anteiso-C15:0 CoA Anteisopentadecanoyl-CoA + Glycerol 3-phosphate + H+ => 1-anteisopentadecanoyl-sn-glycerol 3-phosphate (12-methyl-tetradecanoyl, anteiso-C15) + CoA | cytosol | - | Lelliottia_amnigena_S18_bc18__testmultiplegenomes.RAST.CDS.3139 or Lelliottia_amnigena_S18_bc18__testmultiplegenomes.RAST.CDS.3138 | -
G3PATAI17: anteisoheptadecanoyl-glycerol-3-phosphate O-acyltransferase | fa12coa,Anteiso-C17:0 CoA Anteisoheptadecanoyl-CoA + Glycerol 3-phosphate => 1-anteisoheptadecanoyl-sn-glycerol 3-phosphate (14-methyl-hexadecanoyl, anteiso-C17) + CoA | cytosol | - | Lelliottia_amnigena_S18_bc18__testmultiplegenomes.RAST.CDS.3138 or Lelliottia_amnigena_S18_bc18__testmultiplegenomes.RAST.CDS.3139 | -
G3PATI14: isotetradecanoyl-glycerol-3-phosphate O-acyltransferase | Glycerol 3-phosphate + H+ + fa1coa,Iso-C14:0 CoA Isotetradecanoyl-CoA => 1-isotetradecanoyl-sn-glycerol 3-phosphate (12-methyl-tridecanoyl, iso-C14) + CoA | cytosol | - | Lelliottia_amnigena_S18_bc18__testmultiplegenomes.RAST.CDS.3138 or Lelliottia_amnigena_S18_bc18__testmultiplegenomes.RAST.CDS.3139 | -
G3PATI15: isopentadecanoyl-glycerol-3-phosphate O-acyltransferase | Glycerol 3-phosphate + H+ + fa3coa,Iso-C15:0 CoA Isopentadecanoyl-CoA => 1-isopentadecanoyl-sn-glycerol 3-phosphate (13-methyl-tetradecanoyl, iso-C15) + CoA | cytosol | - | Lelliottia_amnigena_S18_bc18__testmultiplegenomes.RAST.CDS.3139 or Lelliottia_amnigena_S18_bc18__testmultiplegenomes.RAST.CDS.3138 | -
G3PATI16: isohexadecanoyl-glycerol-3-phosphate O-acyltransferase | Glycerol 3-phosphate + H+ + fa6coa,Iso-C16:0 CoA Isohexadecanoyl-CoA => 1-isohexadecanoyl-sn-glycerol 3-phosphate (14-methyl-pentadecanoyl, iso-C16) + CoA | cytosol | - | Lelliottia_amnigena_S18_bc18__testmultiplegenomes.RAST.CDS.3139 or Lelliottia_amnigena_S18_bc18__testmultiplegenomes.RAST.CDS.3138 | -
G3PATI17: isoheptadecanoyl-glycerol-3-phosphate O-acyltransferase | Glycerol 3-phosphate + fa11coa, Iso-C17:0 CoA Isoheptadecanoyl-CoA => 1-isoheptadecanoyl-sn-glycerol 3-phosphate (15-methyl-hexadecanoyl, iso-C17) + CoA | cytosol | - | Lelliottia_amnigena_S18_bc18__testmultiplegenomes.RAST.CDS.3139 or Lelliottia_amnigena_S18_bc18__testmultiplegenomes.RAST.CDS.3138 | -
G3PD1: Glycerol-3-Phosphate Dehydrogenase (NAD) | Glycerol 3-phosphate + NAD+ <=> Dihydroxyacetone phosphate + H+ + NADH | cytosol | 1.1.1.8, 1.1.1.94 | Lelliottia_amnigena_S18_bc18__testmultiplegenomes.RAST.CDS.2997 | -
ALKP: Alkaline Phosphatase | Dihydroxyacetone phosphate + H2O => glycerone + phosphate | cytosol | 3.1.3, 3.1.3.1, 3.1.3.2 | Lelliottia_amnigena_S18_bc18__testmultiplegenomes.RAST.CDS.3795 | -
DHAK: dihydroxyacetone kinase | ATP + glycerone => ADP + Dihydroxyacetone phosphate + H+ | cytosol | 2.7.1.29 | Lelliottia_amnigena_S18_bc18__testmultiplegenomes.RAST.CDS.2252 | -
G3PD2: glycerol-3-phosphate dehydrogenase (NADP) | Glycerol 3-phosphate + NADP+ => Dihydroxyacetone phosphate + H+ + NADPH | cytosol | 1.1.1.94 | Lelliottia_amnigena_S18_bc18__testmultiplegenomes.RAST.CDS.2997 | -
G3PD5: glycerol-3-phosphate dehydrogenase (ubiquinone-8) | Glycerol 3-phosphate + Ubiquinone-8 => Dihydroxyacetone phosphate + Ubiquinol-8 | cytosol | - | Lelliottia_amnigena_S18_bc18__testmultiplegenomes.RAST.CDS.2458 or Lelliottia_amnigena_S18_bc18__testmultiplegenomes.RAST.CDS.1241 or ((Lelliottia_amnigena_S18_bc18__testmultiplegenomes.RAST.CDS.1239 or Lelliottia_amnigena_S18_bc18__testmultiplegenomes.RAST.CDS.1238) and Lelliottia_amnigena_S18_bc18__testmultiplegenomes.RAST.CDS.1240) | -
G3PD6: glycerol-3-phosphate dehydrogenase (menaquinone-8) | Glycerol 3-phosphate + Menaquinone 8 => Dihydroxyacetone phosphate + Menaquinol 8 | cytosol | - | Lelliottia_amnigena_S18_bc18__testmultiplegenomes.RAST.CDS.2458 or ((Lelliottia_amnigena_S18_bc18__testmultiplegenomes.RAST.CDS.1239 or Lelliottia_amnigena_S18_bc18__testmultiplegenomes.RAST.CDS.1238) and Lelliottia_amnigena_S18_bc18__testmultiplegenomes.RAST.CDS.1240) | -
G3PD7: glycerol-3-phosphate dehydrogenase (demethylmenaquinone-8) | 2-Demethylmenaquinone 8 + Glycerol 3-phosphate => 2-Demethylmenaquinol 8 + Dihydroxyacetone phosphate | cytosol | 1.1.99.5 | Lelliottia_amnigena_S18_bc18__testmultiplegenomes.RAST.CDS.2458 or ((Lelliottia_amnigena_S18_bc18__testmultiplegenomes.RAST.CDS.1238 or Lelliottia_amnigena_S18_bc18__testmultiplegenomes.RAST.CDS.1239) and Lelliottia_amnigena_S18_bc18__testmultiplegenomes.RAST.CDS.1240) | -
G3PD8i: glycerol 3 phosphate dehydrogenase FAD irreversible | FAD + Glycerol 3-phosphate => Dihydroxyacetone phosphate + FADH2 | cytosol | - | (Lelliottia_amnigena_S18_bc18__testmultiplegenomes.RAST.CDS.1239 or Lelliottia_amnigena_S18_bc18__testmultiplegenomes.RAST.CDS.1238) or Lelliottia_amnigena_S18_bc18__testmultiplegenomes.RAST.CDS.1240 or Lelliottia_amnigena_S18_bc18__testmultiplegenomes.RAST.CDS.2458 | -
PGSA180: Phosphatidylglycerol synthase (n-C18:0) | CDP-1,2-dioctadecanoylglycerol + Glycerol 3-phosphate => CMP + H+ + Phosphatidylglycerophosphate (dioctadecanoyl, n-C18:0) | cytosol | 2.7.8.5 | Lelliottia_amnigena_S18_bc18__testmultiplegenomes.RAST.CDS.798 | -